Organism: Streptomyces inhibens. Proteins placed by automatic annotation (unreviewed entries).

Other members. Genes: DY245_12515 (A0A371Q5T9)

Pathway: L-ascorbate biosynthesis (cofactor biosynthesis) in Streptomyces inhibens.
